1,4-dihydroxy-2-naphthoate biosynthesis in Vibrio chagasii

Class: Quinol/quinone metabolism. Proteins placed by automatic annotation (unreviewed entries).

Sub-pathway: 1,4-dihydroxy-2-naphthoate from chorismate
Step 1 of 7: isochorismate synthase (EC 5.4.4.2). Genes: menF (BTO10_10990, A0A2S7VIG6)
  chorismate = isochorismate [RHEA:18985]
Step 2 of 7: 2-succinyl-5-enolpyruvyl-6-hydroxy-3-cyclohexene-1-carboxylic-acid synthase (EC 2.2.1.9). Genes: menD (BTO10_10995, A0A2S7VCW2)
  isochorismate + 2-oxoglutarate + H(+) = 5-enolpyruvoyl-6-hydroxy-2-succinyl-cyclohex-3-ene-1-carboxylate + CO2 [RHEA:25593]
Step 3 of 7: 2-succinyl-6-hydroxy-2,4-cyclohexadiene-1-carboxylate synthase (EC 4.2.99.20). Genes: menH (BTO10_11000, A0A2S7VCV3)
  5-enolpyruvoyl-6-hydroxy-2-succinyl-cyclohex-3-ene-1-carboxylate = (1R,6R)-6-hydroxy-2-succinyl-cyclohexa-2,4-diene-1-carboxylate + pyruvate [RHEA:25597]
Step 4 of 7: o-succinylbenzoate synthase (EC 4.2.1.113). Genes: menC (BTO10_11010, A0A2S7VEI1)
  (1R,6R)-6-hydroxy-2-succinyl-cyclohexa-2,4-diene-1-carboxylate = 2-succinylbenzoate + H2O [RHEA:10196]
Step 6 of 7: 1,4-dihydroxy-2-naphthoyl-CoA synthase (EC 4.1.3.36). Genes: menB (BTO10_11005, A0A2S7VEG1)
  2-succinylbenzoyl-CoA + H(+) = 1,4-dihydroxy-2-naphthoyl-CoA + H2O [RHEA:26562]
